A KEGG organism pathway
Organism: Lachnoanaerobaculum gingivalis (Prokaryotes > Bacteria > Clostridia > Lachnoanaerobaculum)
Genes are placed on KEGG's reference pathway by orthology. The organism may not use every step.

[Reaction sequence 1]
(1) Oxaloacetate + Acetyl-CoA <=> Citrate. Citrate + CoA <=> Acetyl-CoA + H2O + Oxaloacetate (R00351, EC 2.3.3.1). Catalysed by citrate synthase: QJR73_04195, QJR73_06680.
(2) Citrate <=> Isocitrate. Citrate <=> cis-Aconitate + H2O (R01325, EC 4.2.1.3). Catalysed by aconitate hydratase: QJR73_05525. Then: Isocitrate <=> cis-Aconitate + H2O (R01900, EC 4.2.1.3). Catalysed by aconitate hydratase: QJR73_05525. Alternatively: Citrate <=> Isocitrate (R01324, EC 4.2.1.3). Catalysed by aconitate hydratase: QJR73_05525.
(3) Isocitrate => 2-Oxoglutarate. Isocitrate + NADP+ <=> Oxalosuccinate + NADPH + H+ (R01899, EC 1.1.1.42). Catalysed by isocitrate dehydrogenase: QJR73_08235. Then: Oxalosuccinate <=> 2-Oxoglutarate + CO2 (R00268, EC 1.1.1.42). Catalysed by isocitrate dehydrogenase: QJR73_08235. Alternatively: Isocitrate + NADP+ <=> 2-Oxoglutarate + CO2 + NADPH + H+ (R00267, EC 1.1.1.42). Catalysed by isocitrate dehydrogenase: QJR73_08235.

[Further reactions]
  Fumarate <=> (S)-Malate. (S)-Malate <=> Fumarate + H2O (R01082, EC 4.2.1.2). Catalysed by fumarate hydratase, class II: fumC (QJR73_12155).
  Pyruvate <=> Acetyl-CoA. 2 Reduced ferredoxin + Acetyl-CoA + CO2 + 2 H+ <=> 2 Oxidized ferredoxin + Pyruvate + CoA (R01196, EC 1.2.7.1). Catalysed by pyruvate-ferredoxin/flavodoxin oxidoreductase: nifJ (QJR73_05325).
  Oxaloacetate => Phosphoenolpyruvate. ATP + Oxaloacetate <=> ADP + Phosphoenolpyruvate + CO2 (R00341, EC 4.1.1.49). Catalysed by phosphoenolpyruvate carboxykinase (ATP): pckA (QJR73_09550).

This pathway is Citrate cycle (TCA cycle) - Lachnoanaerobaculum gingivalis.
KEGG pathway lgg00020
Class: Metabolism > Carbohydrate metabolism

[Modules complete in this genome]
  Citrate cycle, first carbon oxidation, oxaloacetate => 2-oxoglutarate (M00010)
  Gluconeogenesis, oxaloacetate => fructose-6P (M00003)
  Pyruvate oxidation, pyruvate => acetyl-CoA (M00307)
